Trehalose biosynthesis in Buttiauxella warmboldiae

Class: Glycan biosynthesis. Proteins placed by automatic annotation (unreviewed entries).

Member: alpha,alpha-trehalose-phosphate synthase (UDP-forming) (EC 2.4.1.15). Genes: EHN07_04310 (A0A3N5DS17)
  D-glucose 6-phosphate + UDP-alpha-D-glucose = alpha,alpha-trehalose 6-phosphate + UDP + H(+) [RHEA:18889]
Member: trehalose-phosphatase (EC 3.1.3.12). Genes: EHN07_04305 (A0A3N5DWA9)
  alpha,alpha-trehalose 6-phosphate + H2O = alpha,alpha-trehalose + phosphate [RHEA:23420]
